Organism: Carpinus fangiana
Source: MapMan bin assignment (PLAZA 5.0)

Genes assigned to this bin (2):
- Cfa014010
- Cfa013402

MapMan bin: Protein biosynthesis > ribosome biogenesis > large ribosomal subunit (LSU) > LSU processome > pre-60S ribosomal subunit nuclear assembly > assembly factor (NSA1)
Identifier: 17.1.2.2.1.3
Parent bin: Protein biosynthesis > ribosome biogenesis > large ribosomal subunit (LSU) > LSU processome > pre-60S ribosomal subunit nuclear assembly
